Pathway: Glycerolipid metabolism - Candidatus Dehalogenimonas loeffleri
KEGG pathway dlf00561
Organism: Candidatus Dehalogenimonas loeffleri (Prokaryotes > Bacteria > Chloroflexota > Dehalogenimonas)
Derived from the reference map by orthology, which does not show that the pathway is active here.
Only part of this genome's gene assignments is listed here.
Class: Metabolism > Lipid metabolism

## Reactions
* Acyl-[acyl-carrier protein] => Acyl phosphate. Acyl-[acyl-carrier protein] + Orthophosphate <=> Acyl phosphate + Acyl-carrier protein (R12240, EC 2.3.1.274). Catalysed by phosphate acyltransferase: plsX (V8247_08790).
